MapMan bin: Protein homeostasis > autophagy > phagophore expansion > membrane shuttling > ATG9-2-18 membrane-recruiting complex > component ATG2
Species: Oryza sativa Japonica Group
Database: MapMan bin assignment (MapMan store resource 541)
Identifier: 19.3.3.5.1.2
Parent bin: Protein homeostasis > autophagy > phagophore expansion > membrane shuttling > ATG9-2-18 membrane-recruiting complex

Genes assigned to this bin (1):
- LOC4340716 (autophagy-related protein 2)
